N-acetylneuraminate degradation in Phormidium tenue NIES-30

Class: Amino-sugar metabolism. Proteins placed by automatic annotation (unreviewed entries).

Sub-pathway: D-fructose 6-phosphate from N-acetylneuraminate
Step 3 of 5: N-acylglucosamine-6-phosphate 2-epimerase (EC 5.1.3.9). Genes: nanE (NIES30_05070, A0A1U7J999)
  an N-acyl-D-glucosamine 6-phosphate = an N-acyl-D-mannosamine 6-phosphate [RHEA:23932]
